Organism: Selaginella moellendorffii
Source: MapMan bin assignment (PLAZA 5.0)

Component (1):
SMO239G0162

Component ATG2 (1):
SMO196G0062

Component ATG18 (7):
SMO115G0293, SMO115G0358, SMO146G0123, SMO169G0112, SMO200G0047, SMO202G0081, SMO331G0058

MapMan bin: Protein homeostasis > autophagy > phagophore expansion > membrane shuttling > ATG9-2-18 membrane-recruiting complex
Identifier: 19.3.3.5.1
Parent bin: Protein homeostasis > autophagy > phagophore expansion > membrane shuttling
Child terms with annotated genes: Protein homeostasis > autophagy > phagophore expansion > membrane shuttling > ATG9-2-18 membrane-recruiting complex > component ATG9 (1); Protein homeostasis > autophagy > phagophore expansion > membrane shuttling > ATG9-2-18 membrane-recruiting complex > component ATG2 (1); Protein homeostasis > autophagy > phagophore expansion > membrane shuttling > ATG9-2-18 membrane-recruiting complex > component ATG18 (7)
